Cobalamin transport and metabolism - Rhodopirellula sp. P2
KEGG pathway rhoi04980
Organism: Rhodopirellula sp. P2 (Prokaryotes > Bacteria > Planctomycetota > Rhodopirellula)
Genes are placed on KEGG's reference pathway by orthology. The organism may not use every step.
Only part of this genome's gene assignments is listed here.
Class: Organismal Systems > Digestive system

Interactions and regulation (reference wiring, genes placed by orthology)
  Key: -> activation, -| inhibition, => induced expression, =| repressed expression, --- binding, -+- dissociation, ..> indirect effect, -/- lost interaction, ... state change.
  PSR62_17845 [MMAB] -> Cob(II)alamin (binding/association)

Genes
  metH (PSR62_04020): (GenBank) methionine synthase [K00548; EC 2.1.1.13]
  PSR62_17845: cob(I)yrinic acid a,c-diamide adenosyltransferase [K00798; EC 2.5.1.17]
